Organism: Homo sapiens
Evidence: text mining, prediction, high-throughput screens or automatic expansion of pathway diagrams; not curated as such by hand

Text-mined or predicted regulation:
Transcription factors without a cited paper, each regulates transcription of [this gene product]: CTCF [HOCOMOCO, JASPAR, PAZAR, DoRothEA confidence C]; HNF4A [PAZAR, DoRothEA confidence D]; POLR3A [ENCODE-distal]; RAD21 [ENCODE-proximal]

Target: DUSP13B
Identifier: Q9UII6
Protein name: Dual specificity protein phosphatase 13B